Path2Models BMID000000141184: Fatty acid degradation
Organism: Hyphomicrobium sp. (strain MC1)
32 reactions and 31 genes.
The model assigns no subsystems; reactions are grouped by the KEGG pathway of their KEGG reaction, so a group may be only a fragment of its pathway. Arrows are two-way because the pipeline did not curate directions.

- H(+) + palmitoyl-CoA + FAD <-> H(+) + FADH2 + (E)-hexadec-2-enoyl-CoA in the intracellular. Palmitoyl-CoA:oxygen 2-oxidoreductase (EC 1.3.3.6, 1.3.8.7, 1.3.8.8, 1.3.8.9, 1.3.99.-, 1.3.99.13, 1.3.99.3), encoded by HYPMC_2197.
- H2O + (E)-hexadec-2-enoyl-CoA <-> (S)-3-hydroxypalmitoyl-CoA in the intracellular. (S)-3-Hydroxyhexadecanoyl-CoA hydro-lyase (EC 4.2.1.17, 4.2.1.74), encoded by HYPMC_2196 or HYPMC_3353.
- H(+) + NADH(2-) + 3-oxopalmitoyl-CoA(4-) <-> NAD(+) + (S)-3-hydroxypalmitoyl-CoA in the intracellular. (S)-3-Hydroxyhexadecanoyl-CoA:NAD+ oxidoreductase (EC 1.1.1.211, 1.1.1.35), encoded by HYPMC_2196.
- H(+) + NADH(2-) + acetoacetyl-CoA(4-) <-> (S)-3-hydroxybutanoyl-CoA(4-) + NAD(+) in the intracellular. (S)-3-Hydroxybutanoyl-CoA:NAD+ oxidoreductase (EC 1.1.1.157, 1.1.1.211, 1.1.1.35), encoded by HYPMC_2196 or HYPMC_4883.
- H2O + crotonoyl-CoA(4-) <-> (S)-3-hydroxybutanoyl-CoA(4-) in the intracellular. (S)-3-Hydroxybutanoyl-CoA hydro-lyase (EC 4.2.1.-, 4.2.1.116, 4.2.1.17, 4.2.1.55), encoded by HYPMC_2196 or HYPMC_3353 or MetaCyc_GJ7O_163_MONOMER or MetaCyc_GJ7O_2113_MONOMER or MetaCyc_GJ7O_2788_MONOMER or MetaCyc_GJ7O_3366_MONOMER.
- (R)-3-hydroxybutanoyl-CoA(4-) <-> (S)-3-hydroxybutanoyl-CoA(4-) in the intracellular. (S)-3-Hydroxybutanoyl-CoA 3-epimerase (EC 5.1.2.3), encoded by HYPMC_2196.
- H(+) + NADH(2-) + 3-oxohexanoyl-CoA <-> (S)-3-hydroxyhexanoyl-CoA + NAD(+) in the intracellular. (S)-hydroxyhexanoyl-CoA:NAD+ oxidoreductase (EC 1.1.1.211, 1.1.1.35), encoded by HYPMC_2196.
- H2O + trans-hex-2-enoyl-CoA <-> (S)-3-hydroxyhexanoyl-CoA in the intracellular. (S)-Hydroxyhexanoyl-CoA hydro-lyase (EC 4.2.1.-, 4.2.1.17, 4.2.1.74), encoded by HYPMC_2196 or HYPMC_3353.
- H(+) + NADH(2-) + 3-oxooctanoyl-CoA <-> (S)-3-hydroxyoctanoyl-CoA + NAD(+) in the intracellular. (S)-hydroxyoctanoyl-CoA:NAD+ oxidoreductase (EC 1.1.1.211, 1.1.1.35), encoded by HYPMC_2196.
- H2O + trans-oct-2-enoyl-CoA <-> (S)-3-hydroxyoctanoyl-CoA in the intracellular. (S)-Hydroxyoctanoyl-CoA hydro-lyase (EC 4.2.1.17, 4.2.1.74), encoded by HYPMC_2196 or HYPMC_3353.
- H(+) + NADH(2-) + 3-oxodecanoyl-CoA <-> (S)-3-hydroxydecanoyl-CoA + NAD(+) in the intracellular. (S)-hydroxydecanoyl-CoA:NAD+ oxidoreductase (EC 1.1.1.211, 1.1.1.35), encoded by HYPMC_2196.
- H2O + trans-dec-2-enoyl-CoA <-> (S)-3-hydroxydecanoyl-CoA in the intracellular. (S)-Hydroxydecanoyl-CoA hydro-lyase (EC 4.2.1.17, 4.2.1.74), encoded by HYPMC_2196 or HYPMC_3353 or MetaCyc_GJ7O_163_MONOMER or MetaCyc_GJ7O_2113_MONOMER or MetaCyc_GJ7O_2788_MONOMER or MetaCyc_GJ7O_3366_MONOMER.
- H(+) + 2 a reduced rubredoxin + NAD(+) <-> NADH(2-) + 2 an oxidized rubredoxin in the intracellular. rubredoxin:NAD+ oxidoreductase (EC 1.18.1.1, 1.18.1.3, 1.18.1.4), encoded by HYPMC_3983 or MetaCyc_GJ7O_3991_MONOMER.
- H(+) + NADH(2-) + 3-oxolauroyl-CoA <-> (S)-3-hydroxylauroyl-CoA + NAD(+) in the intracellular. (S)-3-hydroxydodecanoyl-CoA:NAD+ oxidoreductase (EC 1.1.1.211, 1.1.1.35), encoded by HYPMC_2196.
- H2O + trans-dodec-2-enoyl-CoA(4-) <-> (S)-3-hydroxylauroyl-CoA in the intracellular. (S)-3-Hydroxydodecanoyl-CoA hydro-lyase (EC 4.2.1.17, 4.2.1.74), encoded by HYPMC_2196 or HYPMC_3353.
- H(+) + NADH(2-) + aldehyde <-> NAD(+) + a primary alcohol in the intracellular. primary_alcohol:NAD+ oxidoreductase (EC 1.1.1.1, 1.1.1.71), encoded by HYPMC_4040 or MetaCyc_GJ7O_2600_MONOMER or MetaCyc_GJ7O_4883_MONOMER or MetaCyc_GJ7O_464_MONOMER or MetaCyc_GJ7O_4048_MONOMER.
- H(+) + NADH(2-) + 3-oxotetradecanoyl-CoA <-> (S)-3-hydroxytetradecanoyl-CoA + NAD(+) in the intracellular. (S)-3-Hydroxytetradecanoyl-CoA:NAD+ oxidoreductase (EC 1.1.1.211, 1.1.1.35), encoded by HYPMC_2196.
- H2O + trans-tetradec-2-enoyl-CoA <-> (S)-3-hydroxytetradecanoyl-CoA in the intracellular. (S)-3-Hydroxytetradecanoyl-CoA hydro-lyase (EC 4.2.1.17, 4.2.1.74), encoded by HYPMC_2196 or HYPMC_3353.
- H2O + aldehyde + NAD(+) <-> 2 H(+) + NADH(2-) + fatty acid anion in the intracellular. Aldehyde:NAD+ oxidoreductase (EC 1.2.1.3, 1.2.1.5), encoded by MetaCyc_GJ7O_178_MONOMER or MetaCyc_GJ7O_191_MONOMER or MetaCyc_GJ7O_247_MONOMER or MetaCyc_GJ7O_3548_MONOMER or MetaCyc_GJ7O_3618_MONOMER.
- H2O + aldehyde + an oxidized electron acceptor <-> H(+) + AH2 + fatty acid anion in the intracellular. aldehyde:acceptor oxidoreductase (EC 1.2.99.3, 1.2.99.6, 1.2.99.7), encoded by MetaCyc_GJ7O_460_MONOMER.
- H(+) + myristoyl-CoA(4-) + FAD <-> H(+) + FADH2 + trans-tetradec-2-enoyl-CoA in the intracellular. Tetradecanoyl-CoA:(acceptor) 2,3-oxidoreductase (EC 1.3.3.6, 1.3.8.7, 1.3.8.8, 1.3.8.9, 1.3.99.-, 1.3.99.13, 1.3.99.3), encoded by HYPMC_2197.
- H(+) + lauroyl-CoA(4-) + FAD <-> H(+) + FADH2 + trans-dodec-2-enoyl-CoA(4-) in the intracellular. Lauroyl-CoA:(acceptor) 2,3-oxidoreductase (EC 1.3.3.6, 1.3.8.7, 1.3.8.8, 1.3.99.-, 1.3.99.13, 1.3.99.3), encoded by HYPMC_2197.
- H(+) + FADH2 + trans-dec-2-enoyl-CoA <-> H(+) + decanoyl-CoA + FAD in the intracellular. Decanoyl-CoA:(acceptor) 2,3-oxidoreductase (EC 1.3.3.6, 1.3.8.7, 1.3.8.8, 1.3.99.-, 1.3.99.13, 1.3.99.3), encoded by HYPMC_2197.
- H(+) + octanoyl-CoA(4-) + FAD <-> H(+) + FADH2 + trans-oct-2-enoyl-CoA in the intracellular. Octanoyl-CoA:oxygen 2-oxidoreductase (EC 1.3.3.6, 1.3.8.7, 1.3.8.8, 1.3.99.-, 1.3.99.13, 1.3.99.3), encoded by HYPMC_2197.
- H(+) + FADH2 + trans-hex-2-enoyl-CoA <-> H(+) + hexanoyl-CoA + FAD in the intracellular. Hexanoyl-CoA:(acceptor) 2,3-oxidoreductase (EC 1.3.3.6, 1.3.8.1, 1.3.8.7, 1.3.8.8, 1.3.99.-, 1.3.99.13, 1.3.99.2, 1.3.99.3), encoded by HYPMC_2197.
- H(+) + crotonoyl-CoA(4-) + FADH2 <-> H(+) + butanoyl-CoA + FAD in the intracellular. Butanoyl-CoA:oxygen 2-oxidoreductase (EC 1.3.3.6, 1.3.8.1, 1.3.8.7, 1.3.99.-, 1.3.99.2, 1.3.99.3), encoded by HYPMC_2197.
- CoA + 3-oxohexanoyl-CoA <-> acetyl-CoA(4-) + butanoyl-CoA in the intracellular. butanoyl-CoA:acetyl-CoA C-butanoyltransferase (EC 2.3.1.155, 2.3.1.16, 2.3.1.9), encoded by HYPMC_2195 or HYPMC_4080 or HYPMC_4284.
- CoA + acetoacetyl-CoA(4-) <-> 2 acetyl-CoA(4-) in the intracellular. Acetyl-CoA:acetyl-CoA C-acetyltransferase (EC 2.3.1.16, 2.3.1.9), encoded by HYPMC_2195 or HYPMC_4080 or HYPMC_4284.
- ATP + oleate + holo-[acyl-carrier protein] <-> diphosphate(3-) + AMP + acyl-[acyl-carrier protein] in the intracellular. Long-chain-fatty-acid:[acyl-carrier-protein] ligase (AMP-forming) (EC 6.2.1.20), encoded by HYPMC_0730.
- diphosphate(3-) + AMP + palmitoyl-CoA <-> palmitate + CoA + ATP in the intracellular. Palmitate:CoA ligase (AMP-forming) (EC 6.2.1.12, 6.2.1.3), encoded by HYPMC_2192 or MetaCyc_GJ7O_1938_MONOMER or MetaCyc_GJ7O_3861_MONOMER or MetaCyc_GJ7O_4914_MONOMER.
- trans,cis-Lauro-2,6-dienoyl-CoA <-> cis,cis-3,6-Dodecadienoyl-CoA in the intracellular. cis,cis-3,6-Dodecadienoyl-CoA delta3-cis-delta2-trans-isomerase (EC 5.3.3.8), encoded by HYPMC_2196.
- H(+) + CO(2) + crotonoyl-CoA(4-) + FADH2 <-> 2 H(+) + glutaryl-CoA(5-) + FAD in the intracellular. Glutaryl-CoA:(acceptor) 2,3-oxidoreductase (decarboxylating) (EC 1.3.8.6, 1.3.99.7), encoded by HYPMC_0305 or HYPMC_3450.